A KEGG organism pathway
Organism: Pedobacter riviphilus (Prokaryotes > Bacteria > Bacteroidota > Pedobacter)
Derived from the reference map by orthology, which does not show that the pathway is active here.

Genes:
  nth (H9N25_00860): endonuclease III [K10773; EC 3.2.2.-, 4.2.99.18]
  ung (H9N25_11415): uracil-DNA glycosylase [K03648; EC 3.2.2.27]
  mutY (H9N25_21650): A/G-specific adenine glycosylase [K03575; EC 3.2.2.31]
  H9N25_09490: DNA-3-methyladenine glycosylase [K03652; EC 3.2.2.21]
  H9N25_18960: DNA-3-methyladenine glycosylase I [K01246; EC 3.2.2.20]
  xth (H9N25_16215): exodeoxyribonuclease III [K01142; EC 3.1.11.2]
  xth (H9N25_20420): exodeoxyribonuclease III [K01142; EC 3.1.11.2]
  recJ (H9N25_24010): single-stranded-DNA-specific exonuclease RecJ [K07462; EC 3.1.-.-]
  ligA (H9N25_02360): NAD-dependent DNA ligase LigA [K01972; EC 6.5.1.2]

This pathway is Base excision repair - Pedobacter riviphilus.
KEGG pathway prk03410
Class: Genetic Information Processing > Replication and repair

Base excision repair (BER) is the predominant DNA damage repair pathway for the processing of small base lesions, derived from oxidation and alkylation damages. BER is normally defined as DNA repair initiated by lesion-specific DNA glycosylases and completed by either of the two sub-pathways: short-patch BER where only one nucleotide is replaced and long-patch BER where 2-13 nucleotides are replaced. Each sub-pathway of BER relies on the formation of protein complexes that assemble at the site of the DNA lesion and facilitate repair in a coordinated fashion. This process of complex formation appears to provide an increase in specificity and efficiency to the BER pathway, thereby facilitating the maintenance of genome integrity by preventing the accumulation of highly toxic repair intermediates.
